Thiamine diphosphate biosynthesis in Dyella choica

Class: Cofactor biosynthesis. Proteins placed by automatic annotation (unreviewed entries).

Sub-pathway: 4-methyl-5-(2-phosphoethyl)-thiazole from 5-(2-hydroxyethyl)-4-methylthiazole
Step 1 of 1: hydroxyethylthiazole kinase (EC 2.7.1.50). Genes: thiM (EKH80_16800, A0A432M2L6)
  5-(2-hydroxyethyl)-4-methylthiazole + ATP = 4-methyl-5-(2-phosphooxyethyl)-thiazole + ADP + H(+) [RHEA:24212]

Sub-pathway: thiamine phosphate from 4-amino-2-methyl-5-diphosphomethylpyrimidine and 4-methyl-5-(2-phosphoethyl)-thiazole
Step 1 of 1: thiamine phosphate synthase (EC 2.5.1.3). Genes: thiE (EKH80_16805, A0A432M2J6)
  2-(2-carboxy-4-methylthiazol-5-yl)ethyl phosphate + 4-amino-2-methyl-5-(diphosphooxymethyl)pyrimidine + 2 H(+) = thiamine phosphate + CO2 + diphosphate [RHEA:47848]
  4-methyl-5-(2-phosphooxyethyl)-thiazole + 4-amino-2-methyl-5-(diphosphooxymethyl)pyrimidine + H(+) = thiamine phosphate + diphosphate [RHEA:22328]
  2-[(2R,5Z)-2-carboxy-4-methylthiazol-5(2H)-ylidene]ethyl phosphate + 4-amino-2-methyl-5-(diphosphooxymethyl)pyrimidine + 2 H(+) = thiamine phosphate + CO2 + diphosphate [RHEA:47844]

Sub-pathway: thiamine diphosphate from thiamine phosphate
Step 1 of 1: thiamine-phosphate kinase (EC 2.7.4.16). Genes: thiL (EKH80_18825, A0A432M1S5)
  thiamine phosphate + ATP = thiamine diphosphate + ADP [RHEA:15913]

Not placed at a step:
Member: phosphomethylpyrimidine synthase (EC 4.1.99.17). Genes: thiC (EKH80_19600, A0A3S0PJG2)
  5-amino-1-(5-phospho-beta-D-ribosyl)imidazole + S-adenosyl-L-methionine = 4-amino-2-methyl-5-(phosphooxymethyl)pyrimidine + CO + 5'-deoxyadenosine + formate + L-methionine + 3 H(+) [RHEA:24840]
Member: thiazole synthase (EC 2.8.1.10). Genes: thiG (EKH80_12940, A0A432M589)
  [ThiS sulfur-carrier protein]-C-terminal-Gly-aminoethanethioate + 2-iminoacetate + 1-deoxy-D-xylulose 5-phosphate = [ThiS sulfur-carrier protein]-C-terminal Gly-Gly + 2-[(2R,5Z)-2-carboxy-4-methylthiazol-5(2H)-ylidene]ethyl phosphate + 2 H2O + H(+) [RHEA:26297]
Other members. Genes: thiD (EKH80_01370, A0A432MBP9)
